Cysteine and methionine metabolism - Drosophila miranda
KEGG pathway dmn00270
Organism: Drosophila miranda (Eukaryotes > Animals > Insects > Diptera)
Genes are placed on KEGG's reference pathway by orthology. The organism may not use every step.
Class: Metabolism > Amino acid metabolism

Cysteine and methionine are sulfur-containing amino acids. Cysteine is synthesized from serine through different pathways in different organism groups. In bacteria and plants, cysteine is converted from serine (via acetylserine) by transfer of hydrogen sulfide. In animals, methionine-derived homocysteine is used as sulfur source and its condensation product with serine (cystathionine) is converted to cysteine. Cysteine is metabolized to pyruvate in multiple routes. Methionine is an essential amino acid, which animals cannot synthesize. In bacteria and plants, methionine is synthesized from aspartate. S-Adenosylmethionine (SAM), synthesized from methionine and ATP, is a methyl group donor in many important transfer reactions including DNA methylation for regulation of gene expression. SAM may also be used to regenerate methionine in the methionine salvage pathway.

Methionine salvage pathway (module M00034, complete in this genome)
(1) L-Methionine => S-Adenosyl-L-methionine. Orthophosphate + Diphosphate + S-Adenosyl-L-methionine <=> ATP + L-Methionine + H2O (R00177, EC 2.5.1.6). Catalysed by S-adenosylmethionine synthetase: Sam-S (108162464).
(2) S-Adenosyl-L-methionine => S-Adenosylmethioninamine. S-Adenosyl-L-methionine + H+ <=> S-Adenosylmethioninamine + CO2 (R00178, EC 4.1.1.50). Catalysed by S-adenosylmethionine decarboxylase: SamDC (108161326).
(3) S-Adenosylmethioninamine => 5'-Methylthioadenosine. S-Adenosylmethioninamine + Putrescine <=> 5'-Methylthioadenosine + Spermidine (R01920, EC 2.5.1.16). Catalysed by spermidine synthase: SpdS (108154157).
(4) 5'-Methylthioadenosine => 5-Methylthio-D-ribose. Reaction R01401. No gene is listed for this step.
(5) 5-Methylthio-D-ribose => S-Methyl-5-thio-D-ribose 1-phosphate. Reaction R04143. No gene is listed for this step.
  Alternative to steps 4-5: 5'-Methylthioadenosine => S-Methyl-5-thio-D-ribose 1-phosphate. 5'-Methylthioadenosine + Orthophosphate <=> Adenine + S-Methyl-5-thio-D-ribose 1-phosphate (R01402, EC 2.4.2.28). Catalysed by 5'-methylthioadenosine phosphorylase: 108154080, 108159299.
(6) S-Methyl-5-thio-D-ribose 1-phosphate <=> S-Methyl-5-thio-D-ribulose 1-phosphate (R04420, EC 5.3.1.23). Catalysed by methylthioribose-1-phosphate isomerase: 108157478.
(7) S-Methyl-5-thio-D-ribulose 1-phosphate => 2,3-Diketo-5-methylthiopentyl-1-phosphate. S-Methyl-5-thio-D-ribulose 1-phosphate <=> 2,3-Diketo-5-methylthiopentyl-1-phosphate + H2O (R07392, EC 4.2.1.109). Catalysed by methylthioribulose-1-phosphate dehydratase: 108161001.
(8) 2,3-Diketo-5-methylthiopentyl-1-phosphate => 2-Hydroxy-3-keto-5-methylthiopentenyl-1-phosphate. Reaction R07393. No gene is listed for this step.
(9) 2-Hydroxy-3-keto-5-methylthiopentenyl-1-phosphate => 1,2-Dihydroxy-5-(methylthio)pent-1-en-3-one. Reaction R07394. No gene is listed for this step.
  Alternative to steps 8-9: 2,3-Diketo-5-methylthiopentyl-1-phosphate => 1,2-Dihydroxy-5-(methylthio)pent-1-en-3-one. 2,3-Diketo-5-methylthiopentyl-1-phosphate + H2O <=> 1,2-Dihydroxy-5-(methylthio)pent-1-en-3-one + Orthophosphate (R07395, EC 3.1.3.77). Catalysed by enolase-phosphatase E1: Enoph (108157321).
(10) 1,2-Dihydroxy-5-(methylthio)pent-1-en-3-one => 4-Methylthio-2-oxobutanoic acid. 1,2-Dihydroxy-5-(methylthio)pent-1-en-3-one + Oxygen <=> 4-Methylthio-2-oxobutanoic acid + Formate (R07364, EC 1.13.11.54). Catalysed by 1,2-dihydroxy-3-keto-5-methylthiopentene dioxygenase: 108152158, 117186326, 117186362, 117186365, 117186372.
(11) 4-Methylthio-2-oxobutanoic acid => L-Methionine. 4-Methylthio-2-oxobutanoic acid + L-Glutamate <=> L-Methionine + 2-Oxoglutarate (R07396, EC 2.6.1.5). Catalysed by tyrosine aminotransferase: Tat (108154479).

Methionine degradation (module M00035, complete in this genome)
(1) L-Methionine => S-Adenosyl-L-methionine. Reaction R00177 (Sam-S), as in step 1 of module M00034.
(2) S-Adenosyl-L-methionine => S-Adenosyl-L-homocysteine. Reaction R04858. No gene is listed for this step.
(3) S-Adenosyl-L-homocysteine => L-Homocysteine. S-Adenosyl-L-homocysteine + H2O <=> Adenosine + L-Homocysteine (R00192, EC 3.13.2.1). Catalysed by adenosylhomocysteinase: AhcyL1 (108152669), AhcyL2 (108155717), Ahcy (108162813).
(4) L-Serine + L-Homocysteine => L-Cystathionine. L-Serine + L-Homocysteine <=> L-Cystathionine + H2O (R01290, EC 4.2.1.22). Catalysed by cystathionine beta-synthase: 108164659.

Further reactions
  L-Cystathionine => L-Homocysteine. L-Cystathionine + H2O <=> L-Homocysteine + Ammonia + Pyruvate (R01286, EC 4.4.1.13). Catalysed by kynurenine---oxoglutarate transaminase / cysteine-S-conjugate beta-lyase / glutamine---phenylpyruvate transaminase: Kyat (108155108).
  L-Cystathionine <=> L-Cysteine. L-Cystathionine + H2O <=> L-Cysteine + Ammonia + 2-Oxobutanoate (R01001, EC 4.4.1.1). Catalysed by cystathionine gamma-lyase: Cth (117188663).
  S-Adenosyl-L-methionine => S-Adenosyl-L-homocysteine. S-Adenosyl-L-methionine + Glycine <=> S-Adenosyl-L-homocysteine + Sarcosine (R00367, EC 2.1.1.20). Catalysed by glycine N-methyltransferase: 108156785.
  S-Adenosylmethioninamine => 5'-Methylthioadenosine. S-Adenosylmethioninamine + Spermidine <=> 5'-Methylthioadenosine + Spermine (R02869, EC 2.5.1.22). Catalysed by spermine synthase: Sms (108152781).
  1,2-Dihydroxy-5-(methylthio)pent-1-en-3-one => 3-(Methylthio)propanoate. 1,2-Dihydroxy-5-(methylthio)pent-1-en-3-one + Oxygen <=> 3-(Methylthio)propanoate + Formate + CO (R07363, EC 1.13.11.53). Catalysed by 1,2-dihydroxy-3-keto-5-methylthiopentene dioxygenase: 108152158, 117186326, 117186362, 117186365, 117186372.
  L-Homocysteine => L-Methionine. S-Methyl-L-methionine + L-Homocysteine <=> 2 L-Methionine (R11063, EC 2.1.1.10). Catalysed by homocysteine S-methyltransferase: 108163673, 108163674.
  2-Oxobutanoate <=> (S)-2-Aminobutanoate. (S)-2-Aminobutanoate + 2-Oxoglutarate <=> 2-Oxobutanoate + L-Glutamate (R10991, EC 2.6.1.42). Catalysed by branched-chain amino acid aminotransferase: Bcat (108164613).
  (S)-2-Aminobutanoate => gamma-L-Glutamyl-L-2-aminobutyrate. ATP + L-Glutamate + (S)-2-Aminobutanoate <=> ADP + Orthophosphate + gamma-L-Glutamyl-L-2-aminobutyrate (R10993, EC 6.3.2.2). Catalysed by glutamate---cysteine ligase catalytic subunit: Gclc (108159175); glutamate---cysteine ligase regulatory subunit: Gclm (108155880).
  gamma-L-Glutamyl-L-2-aminobutyrate => Ophthalmate. ATP + gamma-L-Glutamyl-L-2-aminobutyrate + Glycine <=> ADP + Orthophosphate + Ophthalmate (R10994, EC 6.3.2.3). Catalysed by glutathione synthase: 108159514, 117186027.
  2-Oxobutanoate <=> (S)-2-Aminobutanoate. L-Alanine + 2-Oxobutanoate <=> Pyruvate + (S)-2-Aminobutanoate (R10992, EC 2.6.1.44). Catalysed by alanine-glyoxylate transaminase / (R)-3-amino-2-methylpropionate-pyruvate transaminase: 108152459.
  L-Cysteine <=> Pyruvate. L-Cysteine + H2O <=> Hydrogen sulfide + Pyruvate + Ammonia (R00782, EC 4.4.1.1, 4.4.1.13). Catalysed by kynurenine---oxoglutarate transaminase / cysteine-S-conjugate beta-lyase / glutamine---phenylpyruvate transaminase: Kyat; cystathionine gamma-lyase: Cth.
  L-Cysteine => 3-Sulfino-L-alanine. L-Cysteine + Oxygen <=> 3-Sulfino-L-alanine (R00893, EC 1.13.11.20). Catalysed by cysteine dioxygenase: 117185769.
  3-Sulfino-L-alanine => 3-Sulfinylpyruvate. 3-Sulfino-L-alanine + 2-Oxoglutarate <=> 3-Sulfinylpyruvate + L-Glutamate (R02619, EC 2.6.1.1). Catalysed by aspartate aminotransferase, cytoplasmic: 108158797, 108162238; aspartate aminotransferase, mitochondrial: Got2 (108163029).
  Mercaptopyruvate => 3-Mercaptolactate. 3-Mercaptolactate + NAD+ <=> Mercaptopyruvate + NADH + H+ (R03104, EC 1.1.1.27). Catalysed by L-lactate dehydrogenase: 108160953, 108165496, 117190133.
  L-Cysteine <=> Mercaptopyruvate. L-Cysteine + 2-Oxoglutarate <=> Mercaptopyruvate + Glutamate (R00896, EC 2.6.1.1). Catalysed by aspartate aminotransferase, cytoplasmic: 108158797, 108162238; aspartate aminotransferase, mitochondrial: Got2.
  L-Cysteate <=> 3-Sulfopyruvate. L-Cysteate + 2-Oxoglutarate <=> 3-Sulfopyruvate + L-Glutamate (R02433, EC 2.6.1.1). Catalysed by aspartate aminotransferase, cytoplasmic: 108158797, 108162238; aspartate aminotransferase, mitochondrial: Got2.
  L-Cystine => Thiocysteine. L-Cystine + H2O <=> Pyruvate + Ammonia + Thiocysteine (R02408, EC 4.4.1.1, 4.4.1.13). Catalysed by kynurenine---oxoglutarate transaminase / cysteine-S-conjugate beta-lyase / glutamine---phenylpyruvate transaminase: Kyat; cystathionine gamma-lyase: Cth.
  O-Phospho-L-serine <=> 3-Phosphonooxypyruvate. O-Phospho-L-serine + 2-Oxoglutarate <=> 3-Phosphonooxypyruvate + L-Glutamate (R04173, EC 2.6.1.52). Catalysed by phosphoserine aminotransferase: 108156781.
  3-Phosphonooxypyruvate <=> 3-Phospho-D-glycerate. 3-Phospho-D-glycerate + NAD+ <=> 3-Phosphonooxypyruvate + NADH + H+ (R01513, EC 1.1.1.95). Catalysed by D-3-phosphoglycerate dehydrogenase / 2-oxoglutarate reductase: 108163898, 117188733, 117188734.
  (2R)-3-Sulfolactate <=> 3-Sulfopyruvate. (2R)-3-Sulfolactate + NAD+ <=> 3-Sulfopyruvate + NADH + H+ (R07136, EC 1.1.1.37). Catalysed by malate dehydrogenase: Mdh1 (117188620); malate dehydrogenase: 108150762, Mdh2 (108153851), 108156672, 108156680, 108160888, 108165581, 117191886.

Compounds on the reference map, across all species
S-Adenosyl-L-methionine; S-Adenosyl-L-homocysteine; Pyruvate; L-Alanine; L-Aspartate; Glutathione; Sulfate; L-Serine; L-Methionine; Sulfite; L-Cysteine; 2-Oxobutanoate; L-Homocysteine; 5'-Methylthioadenosine; 3-Phospho-D-glycerate; L-Homoserine; Hydrogen sulfide; Methanethiol; L-Aspartate 4-semialdehyde; L-Cystine; L-Cysteate; 3-Sulfino-L-alanine; D-Cysteine; Mercaptopyruvate; O-Acetyl-L-serine; O-Phospho-L-serine; O-Acetyl-L-homoserine; O-Phospho-L-homoserine; O-Succinyl-L-homoserine; S-Adenosylmethioninamine; 4-Methylthio-2-oxobutanoic acid; 1-Aminocyclopropane-1-carboxylate; L-Homocystine; Thiocysteine; Dehydroalanine; L-Cystathionine; (S)-2-Aminobutanoate; L-Methionine S-oxide; 4-Phospho-L-aspartate; 5-Methylthio-D-ribose; N-Formylmethionine; 3-Phosphonooxypyruvate; S-Inosyl-L-homocysteine; S-Ribosyl-L-homocysteine; S-Methyl-5-thio-D-ribose 1-phosphate; S-Methyl-5-thio-D-ribulose 1-phosphate; Nicotianamine; Aminoacyl-L-methionine; S-Glutathionyl-L-cysteine; 3-Sulfinylpyruvate; 3-Sulfopyruvate; 3-Mercaptolactate; S-Sulfo-L-cysteine; Ethylene; 3-(Methylthio)propanoate; Sulfur dioxide; 1-Deoxy-D-xylulose 5-phosphate; HSO3-; (S)-3-Sulfolactate; (2R)-3-Sulfolactate; 1,2-Dihydroxy-5-(methylthio)pent-1-en-3-one; 2,3-Diketo-5-methylthiopentyl-1-phosphate; 2-Hydroxy-3-keto-5-methylthiopentenyl-1-phosphate; N-Acyl-L-homoserine lactone; 5'-S-Methyl-5'-thioinosine; gamma-L-Glutamyl-L-2-aminobutyrate; Ophthalmate; S-Methyl-1-thio-D-xylulose 5-phosphate

Modules complete in this genome
  Methionine degradation (M00035)
  Methionine salvage pathway (M00034)
  Cysteine biosynthesis, homocysteine + serine => cysteine (M00338)

Related pathways
  Glycolysis / Gluconeogenesis; Alanine, aspartate and glutamate metabolism; Glycine, serine and threonine metabolism; Valine, leucine and isoleucine biosynthesis; Taurine and hypotaurine metabolism; Glutathione metabolism; Pyruvate metabolism; Propanoate metabolism; Pantothenate and CoA biosynthesis; Terpenoid backbone biosynthesis; Sulfur metabolism
